Lipid IV(A) biosynthesis in Wigglesworthia glossinidia endosymbiont of Glossina morsitans morsitans (Yale colony)

Class: Glycolipid biosynthesis. Proteins placed by automatic annotation (unreviewed entries).

Sub-pathway: lipid IV(A) from (3R)-3-hydroxytetradecanoyl-[acyl-carrier-protein] and UDP-N-acetyl-alpha-D-glucosamine
Step 1 of 6: acyl-[acyl-carrier-protein]--UDP-N-acetylglucosamine O-acyltransferase (EC 2.3.1.129). Genes: lpxA (WIGMOR_0385, H6Q4T4)
  a (3R)-hydroxyacyl-[ACP] + UDP-N-acetyl-alpha-D-glucosamine = a UDP-3-O-[(3R)-3-hydroxyacyl]-N-acetyl-alpha-D-glucosamine + holo-[ACP] [RHEA:67812]
Step 2 of 6: UDP-3-O-acyl-N-acetylglucosamine deacetylase (EC 3.5.1.108). Genes: lpxC (WIGMOR_0584, H6Q5B3)
  a UDP-3-O-[(3R)-3-hydroxyacyl]-N-acetyl-alpha-D-glucosamine + H2O = a UDP-3-O-[(3R)-3-hydroxyacyl]-alpha-D-glucosamine + acetate [RHEA:67816]
Step 3 of 6: UDP-3-O-(3-hydroxymyristoyl)glucosamine N-acyltransferase (EC 2.3.1.191). Genes: lpxD (WIGMOR_0383, H6Q4T2)
  a UDP-3-O-[(3R)-3-hydroxyacyl]-alpha-D-glucosamine + a (3R)-hydroxyacyl-[ACP] = a UDP-2-N,3-O-bis[(3R)-3-hydroxyacyl]-alpha-D-glucosamine + holo-[ACP] + H(+) [RHEA:53836]
  UDP-3-O-[(3R)-3-hydroxytetradecanoyl]-alpha-D-glucosamine + (3R)-hydroxytetradecanoyl-[ACP] = UDP-2-N,3-O-bis[(3R)-3-hydroxytetradecanoyl]-alpha-D-glucosamine + holo-[ACP] + H(+) [RHEA:17817]
Step 4 of 6: UDP-2,3-diacylglucosamine diphosphatase (EC 3.6.1.54). Genes: lpxH (WIGMOR_0537, H6Q573)
  UDP-2-N,3-O-bis[(3R)-3-hydroxytetradecanoyl]-alpha-D-glucosamine + H2O = 2-N,3-O-bis[(3R)-3-hydroxytetradecanoyl]-alpha-D-glucosaminyl 1-phosphate + UMP + 2 H(+) [RHEA:25213]
Step 5 of 6: lipid-A-disaccharide synthase (EC 2.4.1.182). Genes: lpxB (WIGMOR_0386, H6Q4T5)
  a lipid X + a UDP-2-N,3-O-bis[(3R)-3-hydroxyacyl]-alpha-D-glucosamine = a lipid A disaccharide + UDP + H(+) [RHEA:67828]
  2-N,3-O-bis[(3R)-3-hydroxytetradecanoyl]-alpha-D-glucosaminyl 1-phosphate + UDP-2-N,3-O-bis[(3R)-3-hydroxytetradecanoyl]-alpha-D-glucosamine = lipid A disaccharide (E. coli) + UDP + H(+) [RHEA:22668]
